# Teichoic acid biosynthesis - Gulosibacter sediminis
KEGG pathway gsd00552
Organism: Gulosibacter sediminis (Prokaryotes > Bacteria > Actinomycetota > Gulosibacter)
Projected from a reference pathway through KEGG orthologs, so not all of it need apply to this organism.
Class: Metabolism > Glycan biosynthesis and metabolism

Teichoic acids (TAs) are a class of cell surface glycopolymers found in the cell wall of Gram-positive bacteria. They are anionic polymers consisting of glycerol phosphate (GroP) or ribitol phosphate (RboP) repeat units linked by phosphodiester bonds. There are two types of teichoic acids: wall teichoic acid (WTA), which is attached to peptidoglycan by a disaccharide linkage unit, and lipoteichoic acid (LTA), which is attached to the plasma membrane by the Glc-DAG anchor. The repat units of both WTA and LTA may further be modified by glycosyl residues and/or D-alanine esters, generating structural variations.

Reactions
  di-trans,poly-cis-Undecaprenyl diphosphate => di-trans,poly-cis-Undecaprenyl phosphate. di-trans,poly-cis-Undecaprenyl diphosphate + H2O <=> di-trans,poly-cis-Undecaprenyl phosphate + Orthophosphate (R05627, EC 3.6.1.27). Catalysed by undecaprenyl-diphosphatase: M3M28_06330.
  UDP-N-acetyl-D-glucosamine + di-trans,poly-cis-Undecaprenyl phosphate => N-Acetyl-alpha-D-glucosaminyl-diphospho-ditrans,octacis-undecaprenol. UDP-N-acetyl-D-glucosamine + di-trans,poly-cis-Undecaprenyl phosphate <=> N-Acetyl-alpha-D-glucosaminyl-diphospho-ditrans,octacis-undecaprenol + UMP (R12859, EC 2.7.8.33). Catalysed by UDP-GlcNAc:undecaprenyl-phosphate/decaprenyl-phosphate GlcNAc-1-phosphate transferase: M3M28_05550.

Other genes on the map
  M3M28_10235: LCP family protein [K01005; EC 2.7.8.-]
